EMBL GEMs Filimonas lacunae DSM 21054: PHAs Metabolism
Organism: Filimonas lacunae DSM 21054
4 reactions and 1 gene.
The model file names no subsystems; reactions are grouped by the subsystem or pathway that their identifiers have in BiGG, VMH, KEGG or MetaCyc, so a group may be only a fragment of its pathway.

- (R)-3-Hydroxydodecanoyl-[acyl-carrier protein] + CoA <=> Acyl carrier protein + (R)-3-Hydroxydodecanoyl-CoA in the cytosol. 3 Hydroxyacyl ACPCoA Transacylase, no gene assigned.
- (R)-3-Hydroxyoctanoyl-[acyl-carrier protein] + CoA <=> Acyl carrier protein + (R)-Hydroxyoctanoyl-CoA in the cytosol. 3 Hydroxyacyl ACPCoA Transacylase, no gene assigned.
- 3-Oxooctanoyl-CoA + H+ + NADPH <=> NADP+ + (R)-Hydroxyoctanoyl-CoA in the cytosol. 3R  3 Hydroxyacyl CoANADP oxidoreductase (EC 1.1.1.36), encoded by WP_076382414.1.
- 3-Oxododecanoyl-CoA + H+ + NADPH <=> NADP+ + (R)-3-Hydroxydodecanoyl-CoA in the cytosol. R  Hydroxyacyl CoANADP oxidoreductase, encoded by WP_076382414.1.